# AALP_AA5G118000 targets

Organism: Arabis alpina
Source: PlantRegMap
Method: promoter scan with the factor's binding motif, no further support

Genes with the motif in their promoter (285):
AALP_AA1G037700, AALP_AA1G040300, AALP_AA1G064500, AALP_AA1G092700, AALP_AA1G105800, AALP_AA1G106200, AALP_AA1G115800, AALP_AA1G125400, AALP_AA1G162700, AALP_AA1G164500, AALP_AA1G172900, AALP_AA1G174500, AALP_AA1G237800, AALP_AA1G237900, AALP_AA1G238100, AALP_AA1G256600, AALP_AA1G284300, AALP_AA1G284400, AALP_AA1G317700, AALP_AA1G349300, AALP_AA2G007700, AALP_AA2G014700, AALP_AA2G020100, AALP_AA2G020500, AALP_AA2G021100,
AALP_AA2G030300, AALP_AA2G034400, AALP_AA2G038900, AALP_AA2G048700, AALP_AA2G051600, AALP_AA2G053900, AALP_AA2G061200, AALP_AA2G065100, AALP_AA2G070200, AALP_AA2G073600, AALP_AA2G079300, AALP_AA2G079900, AALP_AA2G087900, AALP_AA2G101900, AALP_AA2G122100, AALP_AA2G131000, AALP_AA2G142400, AALP_AA2G144600, AALP_AA2G161500, AALP_AA2G162500, AALP_AA2G162600, AALP_AA2G169400, AALP_AA2G201600, AALP_AA2G204000, AALP_AA2G206700,
AALP_AA2G219600, AALP_AA2G221600, AALP_AA2G227600, AALP_AA2G253100, AALP_AA2G256900, AALP_AA2G260900, AALP_AA2G261700, AALP_AA3G012700, AALP_AA3G027300, AALP_AA3G037800, AALP_AA3G057600, AALP_AA3G062000, AALP_AA3G077200, AALP_AA3G094400, AALP_AA3G111400, AALP_AA3G111800, AALP_AA3G112200, AALP_AA3G118600, AALP_AA3G118700, AALP_AA3G134300, AALP_AA3G165100, AALP_AA3G220000, AALP_AA3G225100, AALP_AA3G244000, AALP_AA3G255200,
AALP_AA3G255300, AALP_AA3G274000, AALP_AA3G277800, AALP_AA3G294700, AALP_AA3G299100, AALP_AA3G311000, AALP_AA3G321600, AALP_AA3G324400, AALP_AA3G330400, AALP_AA3G334300, AALP_AA3G363300, AALP_AA3G374300, AALP_AA3G374400, AALP_AA4G011500, AALP_AA4G015900, AALP_AA4G036900, AALP_AA4G042200, AALP_AA4G042300, AALP_AA4G065100, AALP_AA4G070100, AALP_AA4G091800, AALP_AA4G095500, AALP_AA4G103800, AALP_AA4G105400, AALP_AA4G114400,
AALP_AA4G159100, AALP_AA4G159900, AALP_AA4G163000, AALP_AA4G171500, AALP_AA4G174000, AALP_AA4G185600, AALP_AA4G187900, AALP_AA4G194000, AALP_AA4G194100, AALP_AA4G219000, AALP_AA4G222500, AALP_AA4G243300, AALP_AA4G248700, AALP_AA4G248800, AALP_AA4G251300, AALP_AA4G263300, AALP_AA5G006500, AALP_AA5G008000, AALP_AA5G019100, AALP_AA5G019200, AALP_AA5G038500, AALP_AA5G042100, AALP_AA5G064000, AALP_AA5G084600, AALP_AA5G087800,
AALP_AA5G115300, AALP_AA5G135400, AALP_AA5G141200, AALP_AA5G151000, AALP_AA5G170100, AALP_AA5G177200, AALP_AA5G186000, AALP_AA5G228800, AALP_AA5G236400, AALP_AA5G237900, AALP_AA5G241600, AALP_AA5G252100, AALP_AA5G284200, AALP_AA5G289200, AALP_AA5G291500, AALP_AA5G291600, AALP_AA6G018200, AALP_AA6G022700, AALP_AA6G038300, AALP_AA6G044100, AALP_AA6G044600, AALP_AA6G048700, AALP_AA6G049000, AALP_AA6G060100, AALP_AA6G069700,
AALP_AA6G081100, AALP_AA6G128800, AALP_AA6G150500, AALP_AA6G157500, AALP_AA6G166700, AALP_AA6G172200, AALP_AA6G172300, AALP_AA6G200600, AALP_AA6G202500, AALP_AA6G214600, AALP_AA6G242300, AALP_AA6G243300, AALP_AA6G247800, AALP_AA6G273400, AALP_AA6G273800, AALP_AA6G274500, AALP_AA6G289800, AALP_AA6G293900, AALP_AA6G296300, AALP_AA6G298200, AALP_AA6G300300, AALP_AA6G312600, AALP_AA6G316100, AALP_AA6G319700, AALP_AA6G332500,
AALP_AA6G335500, AALP_AA6G337800, AALP_AA6G339600, AALP_AA6G350100, AALP_AA6G360400, AALP_AA7G019800, AALP_AA7G023900, AALP_AA7G025000, AALP_AA7G046200, AALP_AA7G081400, AALP_AA7G084700, AALP_AA7G089400, AALP_AA7G104800, AALP_AA7G107800, AALP_AA7G110000, AALP_AA7G136800, AALP_AA7G138100, AALP_AA7G138300, AALP_AA7G154600, AALP_AA7G160100, AALP_AA7G163600, AALP_AA7G170100, AALP_AA7G180600, AALP_AA7G194600, AALP_AA7G209300,
AALP_AA7G234500, AALP_AA7G264600, AALP_AA7G269700, AALP_AA8G005800, AALP_AA8G010100, AALP_AA8G042800, AALP_AA8G048500, AALP_AA8G055500, AALP_AA8G057100, AALP_AA8G061700, AALP_AA8G064300, AALP_AA8G074100, AALP_AA8G086000, AALP_AA8G101600, AALP_AA8G138900, AALP_AA8G158200, AALP_AA8G163600, AALP_AA8G164700, AALP_AA8G165000, AALP_AA8G187900, AALP_AA8G222400, AALP_AA8G279000, AALP_AA8G297300, AALP_AA8G300900, AALP_AA8G309500,
AALP_AA8G322300, AALP_AA8G324100, AALP_AA8G345200, AALP_AA8G345400, AALP_AA8G345500, AALP_AA8G373300, AALP_AA8G384600, AALP_AA8G385700, AALP_AA8G395800, AALP_AA8G411000, AALP_AA8G435500, AALP_AA8G440500, AALP_AA8G447200, AALP_AA8G456600, AALP_AA8G487800, AALP_AA8G498800, AALP_AA8G509500, AALP_AAs39296U000100, AALP_AAs39499U000100, AALP_AAs39653U000100, AALP_AAs41097U000200, AALP_AAs42339U000100, AALP_AAs43350U000100, AALP_AAs44256U000400, AALP_AAs44563U000200,
AALP_AAs44589U000300, AALP_AAs44858U000300, AALP_AAs46524U000200, AALP_AAs47803U000100, AALP_AAs48179U000100, AALP_AAs48726U000100, AALP_AAs48948U000100, AALP_AAs49011U000100, AALP_AAs49849U000100, AALP_AAs52045U000200, AALP_AAs52881U000200, AALP_AAs52895U000200, AALP_AAs53509U000100, AALP_AAs53620U000200, AALP_AAs54475U000100, AALP_AAs58013U000100, AALP_AAs59458U000100, AALP_AAs60498U000100, AALP_AAs60715U000800, AALP_AAs61459U000400, AALP_AAs63758U000300, AALP_AAs65278U000200, AALP_AAs65438U000100, AALP_AAs66290U000100, AALP_AAs66767U000100,
AALP_AAs67094U000100, AALP_AAs67432U000100, AALP_AAs67532U001300, AALP_AAs68934U000400, AALP_AAs69126U000100, AALP_AAs71746U000300, AALP_AAs72209U000100, AALP_AAs72647U000100, AALP_AAs73295U000100, AALP_AAs73464U000100
